Lipoic acid metabolism - Photobacterium profundum
KEGG pathway ppr00785
Organism: Photobacterium profundum (Prokaryotes > Bacteria > other Gammaproteobacteria > Photobacterium)
Genes are placed on KEGG's reference pathway by orthology. The organism may not use every step.
Class: Metabolism > Metabolism of cofactors and vitamins

[Pyruvate oxidation, pyruvate => acetyl-CoA (module M00307, complete in this genome)]
1. Pyruvate + Thiamin diphosphate => 2-(alpha-Hydroxyethyl)thiamine diphosphate. Pyruvate + Thiamin diphosphate <=> 2-(alpha-Hydroxyethyl)thiamine diphosphate + CO2 (R00014, EC 1.2.4.1). Catalysed by pyruvate dehydrogenase E1 component: STM0152 (PBPRA3196).
2. 2-(alpha-Hydroxyethyl)thiamine diphosphate + Enzyme N6-(lipoyl)lysine <=> [Dihydrolipoyllysine-residue acetyltransferase] S-acetyldihydrolipoyllysine + Thiamin diphosphate (R03270, EC 1.2.4.1). Catalysed by pyruvate dehydrogenase E1 component: STM0152.
3. [Dihydrolipoyllysine-residue acetyltransferase] S-acetyldihydrolipoyllysine => Acetyl-CoA + Enzyme N6-(dihydrolipoyl)lysine. Acetyl-CoA + Enzyme N6-(dihydrolipoyl)lysine <=> CoA + [Dihydrolipoyllysine-residue acetyltransferase] S-acetyldihydrolipoyllysine (R02569, EC 2.3.1.12). Catalysed by pyruvate dehydrogenase E2 component (dihydrolipoyllysine-residue acetyltransferase): S0114 (PBPRA3195).
* Alternative to steps 1-3: Pyruvate => Acetyl-CoA. Pyruvate + CoA + NAD+ <=> Acetyl-CoA + CO2 + NADH + H+ (R00209, EC 1.2.1.104). Catalysed by pyruvate dehydrogenase E1 component: STM0152; dihydrolipoyl dehydrogenase: NMA1142 (PBPRA0271), STM0154 (PBPRA3194); pyruvate dehydrogenase E2 component (dihydrolipoyllysine-residue acetyltransferase): S0114. Alternatively: 2 Reduced ferredoxin + Acetyl-CoA + CO2 + 2 H+ <=> 2 Oxidized ferredoxin + Pyruvate + CoA (R01196, EC 1.2.7.1). Catalysed by pyruvate-ferredoxin/flavodoxin oxidoreductase: ECS2000 (PBPRA1988). Alternatively: Pyruvate + CoA + Oxidized flavodoxin <=> Acetyl-CoA + CO2 + Reduced flavodoxin (R10866, EC 1.2.8.1). Catalysed by pyruvate-ferredoxin/flavodoxin oxidoreductase: ECS2000.
4. Enzyme N6-(dihydrolipoyl)lysine <=> Enzyme N6-(lipoyl)lysine. Enzyme N6-(dihydrolipoyl)lysine + NAD+ <=> Enzyme N6-(lipoyl)lysine + NADH + H+ (R07618, EC 1.8.1.4). Catalysed by dihydrolipoyl dehydrogenase: NMA1142, STM0154.

[Lipoic acid biosynthesis, plants and bacteria, octanoyl-ACP => dihydrolipoyl-E2/H (module M00881, complete in this genome)]
1. Octanoyl-[acp] => [Lipoyl-carrier protein E2]-N6-octanoyl-L-lysine. Octanoyl-[acp] + Lipoyl-carrier protein E2 <=> [Lipoyl-carrier protein E2]-N6-octanoyl-L-lysine + Acyl-carrier protein (R12427, EC 2.3.1.181). Catalysed by lipoyl(octanoyl) transferase: PBPRA2895.
2. [Lipoyl-carrier protein E2]-N6-octanoyl-L-lysine => Enzyme N6-(dihydrolipoyl)lysine. [Lipoyl-carrier protein E2]-N6-octanoyl-L-lysine + [Fe-S] cluster scaffold protein carrying a [4Fe-4S]2+ cluster + 2 S-Adenosyl-L-methionine + 2 Reduced [2Fe-2S] ferredoxin + 8 H+ <=> Enzyme N6-(dihydrolipoyl)lysine + [Fe-S] cluster scaffold protein + 2 Hydrogen sulfide + 4 Fe2+ + 2 L-Methionine + 2 5'-Deoxyadenosine + 2 Oxidized [2Fe-2S] ferredoxin (R12423, EC 2.8.1.8). Catalysed by lipoyl synthase: SO1161 (PBPRA2896).
3. From the substrate of step 1: Octanoyl-[acp] => [Glycine cleavage system H]-N6-octanoyl-L-lysine. Octanoyl-[acp] + Glycine cleavage system H <=> [Glycine cleavage system H]-N6-octanoyl-L-lysine + Acyl-carrier protein (R12428, EC 2.3.1.181). Catalysed by lipoyl(octanoyl) transferase: PBPRA2895.
4. [Glycine cleavage system H]-N6-octanoyl-L-lysine => Dihydrolipoylprotein. [Glycine cleavage system H]-N6-octanoyl-L-lysine + [Fe-S] cluster scaffold protein carrying a [4Fe-4S]2+ cluster + 2 S-Adenosyl-L-methionine + 2 Reduced [2Fe-2S] ferredoxin + 8 H+ <=> Dihydrolipoylprotein + [Fe-S] cluster scaffold protein + 2 Hydrogen sulfide + 4 Fe2+ + 2 L-Methionine + 2 5'-Deoxyadenosine + 2 Oxidized [2Fe-2S] ferredoxin (R12424, EC 2.8.1.8). Catalysed by lipoyl synthase: SO1161.

[Glycine cleavage system (module M00621, complete in this genome)]
1. Glycine + Lipoylprotein <=> [Protein]-S8-aminomethyldihydrolipoyllysine + CO2 (R03425, EC 1.4.4.2). Catalysed by glycine cleavage system P protein (glycine dehydrogenase): PBPRB1324.
2. [Protein]-S8-aminomethyldihydrolipoyllysine + Tetrahydrofolate <=> Dihydrolipoylprotein + 5,10-Methylenetetrahydrofolate + Ammonia (R04125, EC 2.1.2.10). Catalysed by glycine cleavage system T protein (aminomethyltransferase): R01549 (PBPRB1319).
3. Dihydrolipoylprotein <=> Lipoylprotein. Dihydrolipoylprotein + NAD+ <=> Lipoylprotein + NADH + H+ (R03815, EC 1.8.1.4). Catalysed by dihydrolipoyl dehydrogenase: NMA1142, STM0154.
4. From the substrate of step 2: Glycine + Tetrahydrofolate => Ammonia + 5,10-Methylenetetrahydrofolate. Glycine + Tetrahydrofolate + NAD+ <=> 5,10-Methylenetetrahydrofolate + Ammonia + CO2 + NADH + H+ (R01221, EC 1.4.1.27). Catalysed by glycine cleavage system P protein (glycine dehydrogenase): PBPRB1324; dihydrolipoyl dehydrogenase: NMA1142, STM0154; glycine cleavage system T protein (aminomethyltransferase): R01549; glycine cleavage system H protein: PLU3597 (PBPRA3116), VVA0692 (PBPRB1323).

[Further reactions]
* Links Enzyme N6-(dihydrolipoyl)lysine + 2-Methylpropanoyl-CoA and [Dihydrolipoyllysine-residue (2-methylpropanoyl)transferase] S-(2-methylpropanoyl)dihydrolipoyllysine. 2-Methylpropanoyl-CoA + Enzyme N6-(dihydrolipoyl)lysine <=> CoA + [Dihydrolipoyllysine-residue (2-methylpropanoyl)transferase] S-(2-methylpropanoyl)dihydrolipoyllysine (R02662, EC 2.3.1.168). Catalysed by 2-oxoisovalerate dehydrogenase E2 component (dihydrolipoyl transacylase): RS04200 (PBPRB1096).
* Links Enzyme N6-(dihydrolipoyl)lysine + (S)-2-Methylbutanoyl-CoA and [Dihydrolipoyllysine-residue (2-methylpropanoyl)transferase] S-(2-methylbutanoyl)dihydrolipoyllysine. (S)-2-Methylbutanoyl-CoA + Enzyme N6-(dihydrolipoyl)lysine <=> CoA + [Dihydrolipoyllysine-residue (2-methylpropanoyl)transferase] S-(2-methylbutanoyl)dihydrolipoyllysine (R03174, EC 2.3.1.168). Catalysed by 2-oxoisovalerate dehydrogenase E2 component (dihydrolipoyl transacylase): RS04200.
* Links Enzyme N6-(dihydrolipoyl)lysine + 3-Methylbutanoyl-CoA and [Dihydrolipoyllysine-residue (2-methylpropanoyl)transferase] S-(3-methylbutanoyl)dihydrolipoyllysine. 3-Methylbutanoyl-CoA + Enzyme N6-(dihydrolipoyl)lysine <=> CoA + [Dihydrolipoyllysine-residue (2-methylpropanoyl)transferase] S-(3-methylbutanoyl)dihydrolipoyllysine (R04097, EC 2.3.1.168). Catalysed by 2-oxoisovalerate dehydrogenase E2 component (dihydrolipoyl transacylase): RS04200.
* 2-Oxoglutarate + Thiamin diphosphate => 3-Carboxy-1-hydroxypropyl-ThPP. 2-Oxoglutarate + Thiamin diphosphate <=> 3-Carboxy-1-hydroxypropyl-ThPP + CO2 (R00621, EC 1.2.4.2). Catalysed by 2-oxoglutarate dehydrogenase E1 component: T2140 (PBPRA1048).
* 3-Carboxy-1-hydroxypropyl-ThPP + Enzyme N6-(lipoyl)lysine <=> [Dihydrolipoyllysine-residue succinyltransferase] S-succinyldihydrolipoyllysine + Thiamin diphosphate (R03316, EC 1.2.4.2). Catalysed by 2-oxoglutarate dehydrogenase E1 component: T2140.
* Links Thiamin diphosphate + 3-Methyl-2-oxobutanoic acid and 2-Methyl-1-hydroxypropyl-ThPP. 3-Methyl-2-oxobutanoic acid + Thiamin diphosphate <=> 2-Methyl-1-hydroxypropyl-ThPP + CO2 (R07599, EC 1.2.4.4). Catalysed by 2-oxoisovalerate dehydrogenase E1 component subunit alpha: PBPRB1094; 2-oxoisovalerate dehydrogenase E1 component subunit beta: EF1354 (PBPRB1095).
* Links 2-Methyl-1-hydroxypropyl-ThPP + Enzyme N6-(lipoyl)lysine and Thiamin diphosphate + [Dihydrolipoyllysine-residue (2-methylpropanoyl)transferase] S-(2-methylpropanoyl)dihydrolipoyllysine. 2-Methyl-1-hydroxypropyl-ThPP + Enzyme N6-(lipoyl)lysine <=> [Dihydrolipoyllysine-residue (2-methylpropanoyl)transferase] S-(2-methylpropanoyl)dihydrolipoyllysine + Thiamin diphosphate (R07600, EC 1.2.4.4). Catalysed by 2-oxoisovalerate dehydrogenase E1 component subunit alpha: PBPRB1094; 2-oxoisovalerate dehydrogenase E1 component subunit beta: EF1354.
* Links Thiamin diphosphate + 4-Methyl-2-oxopentanoate and 3-Methyl-1-hydroxybutyl-ThPP. 4-Methyl-2-oxopentanoate + Thiamin diphosphate <=> 3-Methyl-1-hydroxybutyl-ThPP + CO2 (R07601, EC 1.2.4.4). Catalysed by 2-oxoisovalerate dehydrogenase E1 component subunit alpha: PBPRB1094; 2-oxoisovalerate dehydrogenase E1 component subunit beta: EF1354.
* Links 3-Methyl-1-hydroxybutyl-ThPP + Enzyme N6-(lipoyl)lysine and Thiamin diphosphate + [Dihydrolipoyllysine-residue (2-methylpropanoyl)transferase] S-(3-methylbutanoyl)dihydrolipoyllysine. 3-Methyl-1-hydroxybutyl-ThPP + Enzyme N6-(lipoyl)lysine <=> [Dihydrolipoyllysine-residue (2-methylpropanoyl)transferase] S-(3-methylbutanoyl)dihydrolipoyllysine + Thiamin diphosphate (R07602, EC 1.2.4.4). Catalysed by 2-oxoisovalerate dehydrogenase E1 component subunit alpha: PBPRB1094; 2-oxoisovalerate dehydrogenase E1 component subunit beta: EF1354.
* Links Thiamin diphosphate + (S)-3-Methyl-2-oxopentanoic acid and 2-Methyl-1-hydroxybutyl-ThPP. (S)-3-Methyl-2-oxopentanoic acid + Thiamin diphosphate <=> 2-Methyl-1-hydroxybutyl-ThPP + CO2 (R07603, EC 1.2.4.4). Catalysed by 2-oxoisovalerate dehydrogenase E1 component subunit alpha: PBPRB1094; 2-oxoisovalerate dehydrogenase E1 component subunit beta: EF1354.
* Links 2-Methyl-1-hydroxybutyl-ThPP + Enzyme N6-(lipoyl)lysine and Thiamin diphosphate + [Dihydrolipoyllysine-residue (2-methylpropanoyl)transferase] S-(2-methylbutanoyl)dihydrolipoyllysine. 2-Methyl-1-hydroxybutyl-ThPP + Enzyme N6-(lipoyl)lysine <=> [Dihydrolipoyllysine-residue (2-methylpropanoyl)transferase] S-(2-methylbutanoyl)dihydrolipoyllysine + Thiamin diphosphate (R07604, EC 1.2.4.4). Catalysed by 2-oxoisovalerate dehydrogenase E1 component subunit alpha: PBPRB1094; 2-oxoisovalerate dehydrogenase E1 component subunit beta: EF1354.
* [Dihydrolipoyllysine-residue succinyltransferase] S-glutaryldihydrolipoyllysine => Enzyme N6-(dihydrolipoyl)lysine + Glutaryl-CoA. Glutaryl-CoA + Enzyme N6-(dihydrolipoyl)lysine <=> CoA + [Dihydrolipoyllysine-residue succinyltransferase] S-glutaryldihydrolipoyllysine (R02571, EC 2.3.1.61). Catalysed by 2-oxoglutarate dehydrogenase E2 component (dihydrolipoamide succinyltransferase): SUCB (PBPRA1049).
* [Dihydrolipoyllysine-residue succinyltransferase] S-succinyldihydrolipoyllysine => Succinyl-CoA + Enzyme N6-(dihydrolipoyl)lysine. Succinyl-CoA + Enzyme N6-(dihydrolipoyl)lysine <=> CoA + [Dihydrolipoyllysine-residue succinyltransferase] S-succinyldihydrolipoyllysine (R02570, EC 2.3.1.61). Catalysed by 2-oxoglutarate dehydrogenase E2 component (dihydrolipoamide succinyltransferase): SUCB.
* (R)-Lipoate => Lipoyl-AMP. ATP + (R)-Lipoate <=> Diphosphate + Lipoyl-AMP (R07770, EC 6.3.1.20). Catalysed by lipoate---protein ligase: PBPRB1373, LPLA (PBPRB1808).
* Octanoic acid => [Lipoyl-carrier protein E2]-N6-octanoyl-L-lysine. ATP + Octanoic acid + Lipoyl-carrier protein E2 <=> [Lipoyl-carrier protein E2]-N6-octanoyl-L-lysine + AMP + Diphosphate (R12429, EC 6.3.1.20). Catalysed by lipoate---protein ligase: PBPRB1373, LPLA.
* (R)-Lipoate => Lipoylprotein. ATP + (R)-Lipoate + Glycine cleavage system H <=> Lipoylprotein + AMP + Diphosphate (R12433, EC 6.3.1.20). Catalysed by lipoate---protein ligase: PBPRB1373, LPLA.
* Dihydrolipoate => Dihydrolipoyl-AMP. ATP + Dihydrolipoate <=> Dihydrolipoyl-AMP + Diphosphate (R12434). Catalysed by lipoate---protein ligase: PBPRB1373, LPLA.
* (R)-Lipoate => Enzyme N6-(lipoyl)lysine. ATP + (R)-Lipoate + Lipoyl-carrier protein E2 <=> Enzyme N6-(lipoyl)lysine + AMP + Diphosphate (R12449, EC 6.3.1.20). Catalysed by lipoate---protein ligase: PBPRB1373, LPLA.

[Modules complete in this genome]
* Glycine cleavage system (M00621)
* Pyruvate oxidation, pyruvate => acetyl-CoA (M00307)
* Lipoic acid biosynthesis, plants and bacteria, octanoyl-ACP => dihydrolipoyl-E2/H (M00881)
